Urate degradation in Paenibacillus rhizophilus

Class: Purine metabolism. Proteins placed by automatic annotation (unreviewed entries).

Sub-pathway: (S)-allantoin from urate
Step 3 of 3: 2-oxo-4-hydroxy-4-carboxy-5-ureidoimidazoline decarboxylase (EC 4.1.1.97). Genes: uraD (EH198_18355, A0A3N9P3S4)
  5-hydroxy-2-oxo-4-ureido-2,5-dihydro-1H-imidazole-5-carboxylate + H(+) = (S)-allantoin + CO2 [RHEA:26301]
